MapMan bin: Protein translocation > nucleus > nucleocytoplasmic transport > nuclear pore complex (NPC) > outer ring > scaffold nucleoporin (SEH1)
Species: Lactuca sativa
Database: MapMan bin assignment (PLAZA 5.0)
Identifier: 23.5.1.1.1.7
Parent bin: Protein translocation > nucleus > nucleocytoplasmic transport > nuclear pore complex (NPC) > outer ring

Genes assigned to this bin (1):
- Lsat_1_v5_gn_6_84320
